Lcor
Organism: Rattus norvegicus (translated from human by orthology)
Identifier: A0A8I5Y016

Regulation collected from pathway and interaction resources:
- A0A0G2JSI8 regulates transcription of Lcor [HTRIdb; PMID 20610535]
- Foxp3 regulates transcription of Lcor [HTRIdb; PMID 20554955]
- Binding partners, no direction known: Ctbp1 [HINT, IntAct, LMPID, Lit-BM-17; PMID 12535528, 31041561, 33961781, 35271311, 20211142, 24722188, 26186194, 27705803]; Hdac6 [BioGRID, HINT; PMID 19744931, 12535528]